Organism: Aggregatibacter actinomycetemcomitans 4S, genome GCF_023518055.1 (Gammaproteobacteria); 9 of 27 orthologous groups of one pathway present.

- GspF, Type II secretion system/type IV pilus membrane platform protein GspF/PulF/PilC (COG1459): LIN98_RS00480 (WP_148326171.1, 407 aa)
- GspL, Type II secretion system/type IV pilus alignment protein GspL/PulL/PilM (COG4972): LIN98_RS02965 (WP_005544971.1, 269 aa)
- GspM, Type II secretion system/type IV pilus alignment protein GspM/PulM/PilN (COG3166): LIN98_RS02970 (WP_005544973.1, 172 aa)
- GspO, Type II secretion system/type IV prepilin peptidase GspO/PulO/PilD (COG1989): LIN98_RS00485 (WP_005547547.1, 229 aa)
- GspO, Type II secretion system/type IV prepilin peptidase GspO/PulO/PilD (COG2165): LIN98_RS09755 (WP_005567687.1, 48 aa)
- ComE, Type II secretion system/DNA uptake membrane channel ComE/HofQ (COG4796): LIN98_RS02985 (WP_050846294.1, 469 aa)
- PulJ, Type II secretion system protein PulJ/XcpW (COG4795): LIN98_RS09750 (WP_148326111.1, 247 aa)
- PilA, Type IV pilus major pilin PilA (COG4969): LIN98_RS00470 (WP_005586498.1, 150 aa)
- PilF, Type IV pilus assembly pilotin PilF, contains TPR repeats (COG3063): LIN98_RS00270 (WP_005547469.1, 183 aa)
Not found in this genome: EpsS (COG6003), FimT (COG4970), GspC (COG3031), GspD (COG1450), GspE (COG2804), GspN (COG6001), GspS (COG6002), PilO (COG3167), FimV (COG3170), PilE (COG4968), PilJ (COG6004), PilT (COG2805), PilV (COG4967), PilW (COG4966), PilX (COG4726), PilY1 (COG3419), PilX2 (COG6006), PilY2 (COG6005)

Pathway or system: Type II secretion/Type IV pili.
